A KEGG organism pathway
Organism: Candidatus Electrothrix scaldis (Prokaryotes > Bacteria > Thermodesulfobacteriota > Electrothrix)
The steps and any description are KEGG's general ones. This genome's genes are matched to them by orthology.

[Reaction sequence 1]
1) Phosphoenolpyruvate + D-Erythrose 4-phosphate => 2-Dehydro-3-deoxy-D-arabino-heptonate 7-phosphate. Phosphoenolpyruvate + D-Erythrose 4-phosphate + H2O <=> 2-Dehydro-3-deoxy-D-arabino-heptonate 7-phosphate + Orthophosphate (R01826, EC 2.5.1.54). Catalysed by 3-deoxy-7-phosphoheptulonate synthase: SD837_02760.
2) 2-Dehydro-3-deoxy-D-arabino-heptonate 7-phosphate => 3-Dehydroquinate. 2-Dehydro-3-deoxy-D-arabino-heptonate 7-phosphate <=> 3-Dehydroquinate + Orthophosphate (R03083, EC 4.2.3.4). Catalysed by 3-dehydroquinate synthase: aroB (SD837_15290).
3) 3-Dehydroquinate <=> 3-Dehydroshikimate. 3-Dehydroquinate <=> 3-Dehydroshikimate + H2O (R03084, EC 4.2.1.10). Catalysed by 3-dehydroquinate dehydratase I: aroD (SD837_22520).
4) 3-Dehydroshikimate <=> Shikimate. Shikimate + NADP+ <=> 3-Dehydroshikimate + NADPH + H+ (R02413, EC 1.1.1.25). Catalysed by shikimate dehydrogenase: SD837_22515.
5) Shikimate => Shikimate 3-phosphate. ATP + Shikimate <=> ADP + Shikimate 3-phosphate (R02412, EC 2.7.1.71). Catalysed by shikimate kinase: SD837_02555, SD837_13955, SD837_14330.
6) Shikimate 3-phosphate <=> 5-O-(1-Carboxyvinyl)-3-phosphoshikimate. Phosphoenolpyruvate + Shikimate 3-phosphate <=> Orthophosphate + 5-O-(1-Carboxyvinyl)-3-phosphoshikimate (R03460, EC 2.5.1.19). Catalysed by 3-phosphoshikimate 1-carboxyvinyltransferase: aroA (SD837_22510).
7) 5-O-(1-Carboxyvinyl)-3-phosphoshikimate => Chorismate. 5-O-(1-Carboxyvinyl)-3-phosphoshikimate <=> Chorismate + Orthophosphate (R01714, EC 4.2.3.5). Catalysed by chorismate synthase: aroC (SD837_03425).

[Reaction sequence 2]
1) Chorismate => Anthranilate. Chorismate + Ammonia <=> Anthranilate + Pyruvate + H2O (R00985, EC 4.1.3.27). Catalysed by anthranilate synthase component I: trpE (SD837_08280); anthranilate synthase component II: SD837_08285. Alternatively: Chorismate + L-Glutamine <=> Anthranilate + Pyruvate + L-Glutamate (R00986, EC 4.1.3.27). Catalysed by anthranilate synthase component I: trpE; anthranilate synthase component II: SD837_08285.
2) Anthranilate <=> N-(5-Phospho-D-ribosyl)anthranilate. N-(5-Phospho-D-ribosyl)anthranilate + Diphosphate <=> Anthranilate + 5-Phospho-alpha-D-ribose 1-diphosphate (R01073, EC 2.4.2.18). Catalysed by anthranilate phosphoribosyltransferase: trpD (SD837_01430), trpD (SD837_18390).
3) N-(5-Phospho-D-ribosyl)anthranilate <=> 1-(2-Carboxyphenylamino)-1-deoxy-D-ribulose 5-phosphate (R03509, EC 5.3.1.24). Catalysed by phosphoribosylanthranilate isomerase: SD837_03990.
4) 1-(2-Carboxyphenylamino)-1-deoxy-D-ribulose 5-phosphate <=> Indoleglycerol phosphate. 1-(2-Carboxyphenylamino)-1-deoxy-D-ribulose 5-phosphate <=> Indoleglycerol phosphate + CO2 + H2O (R03508, EC 4.1.1.48). Catalysed by indole-3-glycerol phosphate synthase: trpC (SD837_03985).
5) Indoleglycerol phosphate <=> L-Tryptophan. L-Serine + Indoleglycerol phosphate <=> L-Tryptophan + D-Glyceraldehyde 3-phosphate + H2O (R02722, EC 4.2.1.20). Catalysed by tryptophan synthase alpha chain: trpA (SD837_13980); tryptophan synthase beta chain: trpB (SD837_10515); tryptophan synthase beta chain: SD837_14800.

[Further reactions]
- Chorismate <=> Prephenate (R01715, EC 5.4.99.5). Catalysed by chorismate mutase / prephenate dehydratase: pheA (SD837_16005).
- Prephenate => Phenylpyruvate. Prephenate <=> Phenylpyruvate + H2O + CO2 (R01373, EC 4.2.1.51). Catalysed by chorismate mutase / prephenate dehydratase: pheA.
- Phenylpyruvate <=> L-Phenylalanine. L-Phenylalanine + 2-Oxoglutarate <=> Phenylpyruvate + L-Glutamate (R00694, EC 2.6.1.1, 2.6.1.9). Catalysed by aspartate aminotransferase: SD837_05670; histidinol-phosphate aminotransferase: hisC (SD837_00595); aspartate aminotransferase: SD837_18515.
- 3-(4-Hydroxyphenyl)pyruvate <=> L-Tyrosine. L-Tyrosine + 2-Oxoglutarate <=> 3-(4-Hydroxyphenyl)pyruvate + L-Glutamate (R00734, EC 2.6.1.1, 2.6.1.9). Catalysed by aspartate aminotransferase: SD837_05670; histidinol-phosphate aminotransferase: hisC; aspartate aminotransferase: SD837_18515.
- L-Arogenate => L-Phenylalanine. L-Arogenate <=> L-Phenylalanine + H2O + CO2 (R00691, EC 4.2.1.51). Catalysed by chorismate mutase / prephenate dehydratase: pheA.
- Indoleglycerol phosphate <=> Indole. Indoleglycerol phosphate <=> Indole + D-Glyceraldehyde 3-phosphate (R02340, EC 4.2.1.20). Catalysed by tryptophan synthase alpha chain: trpA; tryptophan synthase beta chain: trpB; tryptophan synthase beta chain: SD837_14800.
- Indole => L-Tryptophan. L-Serine + Indole <=> L-Tryptophan + H2O (R00674, EC 4.2.1.20). Catalysed by tryptophan synthase alpha chain: trpA; tryptophan synthase beta chain: trpB; tryptophan synthase beta chain: SD837_14800.

This pathway is Phenylalanine, tyrosine and tryptophan biosynthesis - Candidatus Electrothrix scaldis.
KEGG pathway esd00400
Class: Metabolism > Amino acid metabolism

[Modules complete in this genome]
- Shikimate pathway, phosphoenolpyruvate + erythrose-4P => chorismate (M00022)
- Tryptophan biosynthesis, chorismate => tryptophan (M00023)
